MapMan bin: External stimuli response > pathogen > pattern-triggered immunity (PTI) network > fungal elicitor response
Species: Salvia bowleyana
Database: MapMan bin assignment (PLAZA 5.0)
Identifier: 26.9.1.2
Parent bin: External stimuli response > pathogen > pattern-triggered immunity (PTI) network
Child terms with annotated genes: External stimuli response > pathogen > pattern-triggered immunity (PTI) network > fungal elicitor response > CERK1-LYK5 chitin receptor complex (2); External stimuli response > pathogen > pattern-triggered immunity (PTI) network > fungal elicitor response > protein kinase (PBL27/RLCK185) (2)

External stimuli response > pathogen > pattern-triggered immunity (PTI) network > fungal elicitor response > CERK1-LYK5 chitin receptor complex (2):
- SalBow1G5156
- SalBow7G1161

External stimuli response > pathogen > pattern-triggered immunity (PTI) network > fungal elicitor response > protein kinase (PBL27/RLCK185) (2):
SalBow5G4954, SalBow2G2801
